Organism: Deinococcus detaillensis. Proteins placed by automatic annotation (unreviewed entries).

Sub-pathway: L-serine from 3-phospho-D-glycerate
Step 1 of 3: phosphoglycerate dehydrogenase (EC 1.1.1.95); 2-oxoglutarate reductase (EC 1.1.1.399). Genes: FNU79_15850 (A0A553UM67)
  (2R)-3-phosphoglycerate + NAD(+) = 3-phosphooxypyruvate + NADH + H(+) [RHEA:12641]
  (R)-2-hydroxyglutarate + NAD(+) = 2-oxoglutarate + NADH + H(+) [RHEA:49612]

Pathway: L-serine biosynthesis (amino-acid biosynthesis) in Deinococcus detaillensis.
